Pathway: Basal transcription factors - Plasmodium yoelii
KEGG pathway pyo03022
Organism: Plasmodium yoelii (Eukaryotes > Protists > Alveolates > Apicomplexans)
Genes are placed on KEGG's reference pathway by orthology. The organism may not use every step.
Class: Genetic Information Processing > Transcription

## Genes
* PY17X_0204300: transcription initiation factor TFIIB, putative [K03124]
* PY17X_1106900: transcription initiation factor TFIId [K03120]
* PY17X_1415100: uncharacterized protein [K03142]
* PY17X_1131500: RNA polymerase II transcription factor B subunit 4, putative [K03143]
* PY17X_1460000: uncharacterized protein [K03144]
* PY17X_0521600: TFIIH basal transcription factor complex helicase XPB subunit, putative [K10843; EC 5.6.2.4]
* PY17X_0838300: RAD3-like DNA helicase [K10844; EC 5.6.2.3]
* PY17X_1309600: RNA polymerase II transcription factor B subunit 5, putative [K10845]
* PY17X_1216000: MO15-related protein kinase [K02202; EC 2.7.11.22, 2.7.11.23]
* PY17X_1113000: CDK-activating kinase assembly factor MAT1, putative [K10842]
* PY17X_1331800: cyclin [K06634]
